Organism: Phyllostachys edulis
Source: MapMan bin assignment (PLAZA 5.0)

Genes assigned to this bin (102):
PH02Gene29699, PH02Gene38550, PH02Gene36536, PH02Gene10213, PH02Gene08789, PH02Gene50782, PH02Gene47101, PH02Gene03777, PH02Gene43646, PH02Gene45632, PH02Gene40547, PH02Gene17313, PH02Gene33535, PH02Gene40548, PH02Gene08058, PH02Gene30837, PH02Gene09525, PH02Gene47677, PH02Gene13394, PH02Gene19171, PH02Gene40310, PH02Gene38934, PH02Gene31940, PH02Gene09682, PH02Gene05938,
PH02Gene29698, PH02Gene13297, PH02Gene38959, PH02Gene29727, PH02Gene37251, PH02Gene09685, PH02Gene09678, PH02Gene05942, PH02Gene14330, PH02Gene49929, PH02Gene36541, PH02Gene40165, PH02Gene23141, PH02Gene46602, PH02Gene26988, PH02Gene45622, PH02Gene19921, PH02Gene10214, PH02Gene49761, PH02Gene48784, PH02Gene46900, PH02Gene49441, PH02Gene14332, PH02Gene30489, PH02Gene09333,
PH02Gene42232, PH02Gene10211, PH02Gene46901, PH02Gene36142, PH02Gene47016, PH02Gene12347, PH02Gene09683, PH02Gene27946, PH02Gene50973, PH02Gene40546, PH02Gene48363, PH02Gene41871, PH02Gene46964, PH02Gene46263, PH02Gene47964, PH02Gene08526, PH02Gene31155, PH02Gene49034, PH02Gene41886, PH02Gene26659, PH02Gene36310, PH02Gene05937, PH02Gene50408, PH02Gene49612, PH02Gene40150,
PH02Gene05943, PH02Gene36143, PH02Gene06930, PH02Gene31112, PH02Gene09266, PH02Gene33537, PH02Gene25945, PH02Gene27309, PH02Gene40153, PH02Gene36540, PH02Gene08527, PH02Gene05940, PH02Gene45572, PH02Gene01167, PH02Gene36144, PH02Gene48614, PH02Gene40163, PH02Gene40152, PH02Gene19511, PH02Gene08768, PH02Gene42990, PH02Gene42304, PH02Gene09684, PH02Gene10216, PH02Gene36537,
PH02Gene10212, PH02Gene29694

MapMan bin: Protein modification > phosphorylation > TKL protein kinase superfamily > protein kinase (WAK/WAKL)
Identifier: 18.4.1.25
Parent bin: Protein modification > phosphorylation > TKL protein kinase superfamily
